Organism: Thermogemmata fonticola. Proteins placed by automatic annotation (unreviewed entries).

Other members. Genes: H0921_04495 (A0A7V8VCH0), shc (H0921_08300, A0A7V8VDQ5)

Pathway: hopanoid biosynthesis (secondary metabolite biosynthesis) in Thermogemmata fonticola.
